Organism: Trifolium pratense
Source: MapMan bin assignment (PLAZA 5.0)

Genes assigned to this bin (4):
TPR.G19705, TPR.G17046, TPR.G18590, TPR.G7057

MapMan bin: Lipid metabolism > glycerolipid biosynthesis > phosphatidylcholine > choline homeostasis > choline kinase
Identifier: 5.2.5.5.2
Parent bin: Lipid metabolism > glycerolipid biosynthesis > phosphatidylcholine > choline homeostasis
